Peptidoglycan recycling in Glaciecola punicea ACAM 611

Class: Cell wall biogenesis. Proteins placed by automatic annotation (unreviewed entries).

Member: N-acetylmuramic acid 6-phosphate etherase (EC 4.2.1.126). Genes: murQ (GPUN_2697, H5TFD1)
  N-acetyl-D-muramate 6-phosphate + H2O = N-acetyl-D-glucosamine 6-phosphate + (R)-lactate [RHEA:26410]
Member: UDP-N-acetylmuramate L-alanyl-gamma-D-glutamyl-meso-2,6-diaminoheptanedioate ligase (EC 6.3.2.45). Genes: mpl (GPUN_0061, H5T7D8)
  UDP-N-acetyl-alpha-D-muramate + L-alanyl-gamma-D-glutamyl-meso-2,6-diaminopimelate + ATP = UDP-N-acetyl-alpha-D-muramoyl-L-alanyl-gamma-D-glutamyl-meso-2,6-diaminopimelate + ADP + phosphate + H(+) [RHEA:29563]
